Organism: Daucus carota
Source: MapMan bin assignment (PLAZA 5.0)

Genes assigned to this bin (1):
- DCAR_027826

MapMan bin: Amino acid metabolism > degradation > aromatic amino acid > tyrosine > fumarylacetoacetate hydrolase (FAH)
Identifier: 4.2.8.4.4
Parent bin: Amino acid metabolism > degradation > aromatic amino acid > tyrosine
